Alpha-ribazole biosynthesis in Parahoeflea olei

Class: Nucleoside biosynthesis. Proteins placed by automatic annotation (unreviewed entries).

Sub-pathway: alpha-ribazole from 5,6-dimethylbenzimidazole
Step 1 of 2: nicotinate-nucleotide--dimethylbenzimidazole phosphoribosyltransferase (EC 2.4.2.21). Genes: cobT (AWJ14_03705, A0A1C1YWY6)
  5,6-dimethylbenzimidazole + nicotinate beta-D-ribonucleotide = alpha-ribazole 5'-phosphate + nicotinate + H(+) [RHEA:11196]
